Organism: Flagellimonas flava. Proteins placed by automatic annotation (unreviewed entries).

Sub-pathway: glycine from L-threonine
Step 2 of 2: glycine C-acetyltransferase (EC 2.3.1.29). Genes: kbl (SAMN04488116_1748, A0A1M5KSD9)
  glycine + acetyl-CoA = (2S)-2-amino-3-oxobutanoate + CoA [RHEA:20736]

Pathway: L-threonine degradation via oxydo-reductase pathway (amino-acid degradation) in Flagellimonas flava.
